Pathway: Lysine biosynthesis - Anaerocolumna chitinilytica
KEGG pathway acht00300
Organism: Anaerocolumna chitinilytica (Prokaryotes > Bacteria > Clostridia > Anaerocolumna)
Genes are placed on KEGG's reference pathway by orthology. The organism may not use every step.
Class: Metabolism > Amino acid metabolism

## Lysine biosynthesis, DAP aminotransferase pathway, aspartate => lysine (module M00527, complete in this genome)
1. L-Aspartate => 4-Phospho-L-aspartate. ATP + L-Aspartate <=> ADP + 4-Phospho-L-aspartate (R00480, EC 2.7.2.4). Catalysed by aspartate kinase: bsdcttw_03850, bsdcttw_18820.
2. 4-Phospho-L-aspartate => L-Aspartate 4-semialdehyde. L-Aspartate 4-semialdehyde + Orthophosphate + NADP+ <=> 4-Phospho-L-aspartate + NADPH + H+ (R02291, EC 1.2.1.11). Catalysed by aspartate-semialdehyde dehydrogenase: asd (bsdcttw_04940).
3. L-Aspartate 4-semialdehyde => (2S,4S)-4-Hydroxy-2,3,4,5-tetrahydrodipicolinate. L-Aspartate 4-semialdehyde + Pyruvate <=> (2S,4S)-4-Hydroxy-2,3,4,5-tetrahydrodipicolinate + H2O (R10147, EC 4.3.3.7). Catalysed by 4-hydroxy-tetrahydrodipicolinate synthase: dapA4 (bsdcttw_01060), dapA2_1 (bsdcttw_09180), dapA2_2 (bsdcttw_23380).
4. (2S,4S)-4-Hydroxy-2,3,4,5-tetrahydrodipicolinate => 2,3,4,5-Tetrahydrodipicolinate. 2,3,4,5-Tetrahydrodipicolinate + NAD+ + H2O <=> (2S,4S)-4-Hydroxy-2,3,4,5-tetrahydrodipicolinate + NADH + H+ (R04198, EC 1.17.1.8). Catalysed by 4-hydroxy-tetrahydrodipicolinate reductase: dapB (bsdcttw_09190). Alternatively: 2,3,4,5-Tetrahydrodipicolinate + NADP+ + H2O <=> (2S,4S)-4-Hydroxy-2,3,4,5-tetrahydrodipicolinate + NADPH + H+ (R04199, EC 1.17.1.8). Catalysed by 4-hydroxy-tetrahydrodipicolinate reductase: dapB.
5. 2,3,4,5-Tetrahydrodipicolinate <=> LL-2,6-Diaminoheptanedioate. LL-2,6-Diaminoheptanedioate + 2-Oxoglutarate <=> 2,3,4,5-Tetrahydrodipicolinate + L-Glutamate + H2O (R07613, EC 2.6.1.83). Catalysed by LL-diaminopimelate aminotransferase: bsdcttw_12290.
6. LL-2,6-Diaminoheptanedioate <=> meso-2,6-Diaminoheptanedioate (R02735, EC 5.1.1.7). Catalysed by diaminopimelate epimerase: dapF (bsdcttw_12280).
7. meso-2,6-Diaminoheptanedioate => L-Lysine. meso-2,6-Diaminoheptanedioate <=> L-Lysine + CO2 (R00451, EC 4.1.1.20). Catalysed by diaminopimelate decarboxylase: lysA_1 (bsdcttw_38890), bsdcttw_42780, lysA_2 (bsdcttw_45880).

## Further reactions
* N-Succinyl-2-L-amino-6-oxoheptanedioate <=> N-Succinyl-LL-2,6-diaminoheptanedioate. N-Succinyl-LL-2,6-diaminoheptanedioate + 2-Oxoglutarate <=> N-Succinyl-2-L-amino-6-oxoheptanedioate + L-Glutamate (R04475, EC 2.6.1.17). Catalysed by acetylornithine/N-succinyldiaminopimelate aminotransferase: argD (bsdcttw_34920).
* meso-2,6-Diaminoheptanedioate => UDP-N-acetylmuramoyl-L-alanyl-gamma-D-glutamyl-meso-2,6-diaminopimelate. ATP + UDP-N-acetylmuramoyl-L-alanyl-D-glutamate + meso-2,6-Diaminoheptanedioate <=> ADP + Orthophosphate + UDP-N-acetylmuramoyl-L-alanyl-gamma-D-glutamyl-meso-2,6-diaminopimelate (R02788, EC 6.3.2.13). Catalysed by UDP-N-acetylmuramoyl-L-alanyl-D-glutamate--2,6-diaminopimelate ligase: murE1 (bsdcttw_32490).
* UDP-N-acetylmuramoyl-L-alanyl-gamma-D-glutamyl-meso-2,6-diaminopimelate => UDP-N-acetylmuramoyl-L-alanyl-D-glutamyl-6-carboxy-L-lysyl-D-alanyl-D-alanine. ATP + UDP-N-acetylmuramoyl-L-alanyl-gamma-D-glutamyl-meso-2,6-diaminopimelate + D-Alanyl-D-alanine <=> ADP + Orthophosphate + UDP-N-acetylmuramoyl-L-alanyl-D-glutamyl-6-carboxy-L-lysyl-D-alanyl-D-alanine (R04617, EC 6.3.2.10). Catalysed by UDP-N-acetylmuramoyl-tripeptide--D-alanyl-D-alanine ligase: bsdcttw_32480.
* L-Homoserine <=> L-Aspartate 4-semialdehyde. L-Homoserine + NAD+ <=> L-Aspartate 4-semialdehyde + NADH + H+ (R01773, EC 1.1.1.3). Catalysed by homoserine dehydrogenase: bsdcttw_03830.
* L-Homoserine <=> L-Aspartate 4-semialdehyde. L-Homoserine + NADP+ <=> L-Aspartate 4-semialdehyde + NADPH + H+ (R01775, EC 1.1.1.3). Catalysed by homoserine dehydrogenase: bsdcttw_03830.

## Modules complete in this genome
* Lysine biosynthesis, DAP aminotransferase pathway, aspartate => lysine (M00527)
